A KEGG organism pathway
Organism: Chlorobium limicola (Prokaryotes > Bacteria > Chlorobiota > Chlorobium)
Derived from the reference map by orthology, which does not show that the pathway is active here.

Reaction sequence 1:
1. D-Glucose 1-phosphate => dTDP-glucose. dTTP + D-Glucose 1-phosphate <=> Diphosphate + dTDP-glucose (R02328, EC 2.7.7.24). Catalysed by glucose-1-phosphate thymidylyltransferase: Clim_1640, Clim_1781.
2. dTDP-glucose => dTDP-4-oxo-6-deoxy-D-glucose. dTDP-glucose <=> dTDP-4-oxo-6-deoxy-D-glucose + H2O (R06513, EC 4.2.1.46). Catalysed by dTDP-glucose 4,6-dehydratase: Clim_1778.
3. dTDP-4-oxo-6-deoxy-D-glucose <=> dTDP-4-dehydro-beta-L-rhamnose (R06514, EC 5.1.3.13). Catalysed by dTDP-4-dehydrorhamnose 3,5-epimerase: Clim_1780.
4. dTDP-4-dehydro-beta-L-rhamnose => dTDP-L-rhamnose. dTDP-L-rhamnose + NADP+ <=> dTDP-4-dehydro-beta-L-rhamnose + NADPH + H+ (R02777, EC 1.1.1.133). Catalysed by dTDP-4-dehydrorhamnose reductase: Clim_1779.

Name of this pathway: Polyketide sugar unit biosynthesis - Chlorobium limicola
KEGG pathway cli00523
Class: Metabolism > Metabolism of terpenoids and polyketides

Modules complete in this genome:
- dTDP-L-Rha biosynthesis, Glc-1P => dTDP-L-Rha (M00793)
